A KEGG organism pathway
Organism: Phanerochaete carnosa (Eukaryotes > Fungi > Basidiomycetes > Agaricomycetes)
Genes are placed on KEGG's reference pathway by orthology. The organism may not use every step.

## Reactions
- Phosphatidylcholine => Linoleate. Phosphatidylcholine + H2O <=> 1-Acyl-sn-glycero-3-phosphocholine + Linoleate (R07064, EC 3.1.1.4). Catalysed by cytosolic phospholipase A2: PHACADRAFT_206635.
- Linoleate => (8E,10R,12Z)-10-Hydroperoxy-8,12-octadecadienoate. Linoleate + Oxygen <=> (8E,10R,12Z)-10-Hydroperoxy-8,12-octadecadienoate (R09811, EC 1.13.11.62). Catalysed by linoleate 10R-lipoxygenase: PHACADRAFT_260261, PHACADRAFT_259331.

The pathway described above: Linoleic acid metabolism - Phanerochaete carnosa
KEGG pathway pco00591
Class: Metabolism > Lipid metabolism
